Gut microbiome atlas model msp_1855, a genome-scale metabolic model of unclassified Clostridiales 2 (metagenomic species pangenome msp_1855): subsystems with one or two reactions
The model file names no subsystems; reactions are grouped by the subsystem or pathway that their identifiers have in BiGG, VMH, KEGG or MetaCyc, so a group may be only a fragment of its pathway.

(aminomethyl)phosphonate degradation
1. Pyrophosphate phosphohydrolase, EC 3.6.1.1
   H2O + PPi -> 2 Phosphate + 2 H+  (cytosol)

Vitamin B6 metabolism
1. ATP:pyridoxal 5'-phosphotransferase, EC 2.7.1.35
   ATP + Pyridoxal -> ADP + Pyridoxal phosphate  (cytosol)
2. 4-phospho-D-erythronate:NAD+ 2-oxidoreductase, EC 1.1.1.290
   NAD + 4-Phosphoerythronate <-> NADH + H+ + 2-Oxo-3-hydroxy-4-phosphobutanoate  (cytosol)

pyruvate fermentation to acetate and lactate I
1. pyruvate:NAD+ 2-oxidoreductase (CoA-acetylating), EC 1.2.4.1, 1.8.1.4, 2.3.1.12, 1.2.1.51
   NAD + CoA + Pyruvate -> NADH + CO2 + Acetyl-CoA  (cytosol)

superoxide radicals degradation
1. Superoxide:superoxide oxidoreductase, EC 1.15.1.1
   2 O2- -> O2 + H2O2  (cytosol)

superpathway of chorismate metabolism
1. GTP 7,8-8,9-dihydrolase, EC 3.5.4.16
   H2O + GTP -> Formate + H+ + 7,8-Dihydroneopterin 3'-triphosphate  (cytosol)

S-methyl-5-thio-alpha-D-ribose 1-phosphate degradation II
1. O-Acetyl-L-homoserine acetate-lyase (adding methanethiol), EC 2.5.1.49, 4.2.99.10
   MTTL + O-Acetyl-L-homoserine -> Acetate + L-Methionine + H+  (cytosol)

Methane metabolism
1. ATP:D-fructose-6-phosphate 1-phosphotransferase, EC 2.7.1.11
   ATP + D-fructose-6-phosphate -> ADP + D-fructose-1,6-bisphosphate  (cytosol)
2. D-Fructose-1,6-bisphosphate D-glyceraldehyde-3-phosphate-lyase, EC 4.1.2.13
   D-fructose-1,6-bisphosphate <-> Glycerone-phosphate + Glyceraldehyde3-phosphate  (cytosol)

Nitrogen metabolism
1. Ferrocytochrome-c:oxygen oxidoreductase, EC 1.7.2.1
   2 H+ + Nitrite + Cytochrome c2+ -> H2O + Cytochrome c3+ + NO  (cytosol)
2. ammonia:ferricytochrome-c oxidoreductase, EC 1.7.2.2
   2 H2O + NH3 + 6 Cytochrome c3+ -> 8 H+ + Nitrite + 6 Cytochrome c2+  (cytosol)

guaiacol biosynthesis
1. S-Adenosyl-L-methionine:catechol O-methyltransferase, EC 2.1.1.6
   S-Adenosyl-L-methionine + Catechol -> S-Adenosyl-homocysteine + H+ + Guaiacol  (cytosol)

pentose phosphate pathway (oxidative branch) I
1. D-Glucose-6-phosphate:NADP+ 1-oxoreductase, EC 1.1.1.49
   NADP + D-glucose-6-phosphate <-> NADPH + H+ + 6-phospho-D-glucono-1-5-lactone  (cytosol)

D-Alanine metabolism
1. D-Alanine:2-oxoglutarate aminotransferase, EC 2.6.1.21
   2-Oxoglutarate + D-Alanine <-> Pyruvate + D-Glutamate  (cytosol)
2. D-AlanineD-Alanine ligase (ADP-forming), EC 6.3.2.4
   ATP + 2 D-Alanine -> ADP + Phosphate + H+ + Ala-Ala  (cytosol)

Butanoate metabolism
1. butyraldehyde:NAD+ oxidoreductase (CoA-acetylating), EC 1.2.1.10, 1.2.1.57
   NAD + CoA + Butanal -> NADH + H+ + Butyryl-CoA  (cytosol)
2. acetyl-CoA: 4-hydroxybutanoate CoA transferase, EC 2.8.3.-
   Acetyl-CoA + 4-Hydroxybutanoate <-> Acetate + 4-Hydroxybutyryl-CoA  (cytosol)

Inositol phosphate metabolism
1. myo-Inositol 1-phosphate phosphahydrolase, EC 3.1.3.25
   H2O + Inositol 1-phosphate -> Phosphate + H+ + L-Inositol  (cytosol)
2. myo-Inositol 4-phosphate phosphahydrolase, EC 3.1.3.25
   H2O + Inositol 4-phosphate -> Phosphate + H+ + L-Inositol  (cytosol)

Toluene degradation
1. 4-hydroxybenzaldehyde:NAD+ oxidoreductase, EC 1.2.1.28, 1.2.1.64, 1.2.1.67
   H2O + NAD + p-Hydroxybenzaldehyde -> NADH + 2 H+ + 4-Hydroxybenzoate  (cytosol)

Synthesis and degradation of ketone bodies
1. (S)-3-Hydroxy-3-methylglutaryl-CoA acetoacetate-lyase, EC 4.1.3.4
   HMG-CoA <-> Acetyl-CoA + Acetoacetate  (cytosol)

succinoglycan biosynthesis
1. UDP galactose:undecaprenyl-phosphate galactose phosphotransferase, EC 2.7.8.6
   UDP-galactose + Undecaprenylphosphate <-> UMP + alpha-D-Galactosyl-diphosphoundecaprenol  (cytosol)

sedoheptulose bisphosphate bypass
1. ATP:Sedoheptulose 7-phosphate 1-phosphotransferase, EC 2.7.1.11
   ATP + Sedoheptulose7-phosphate -> ADP + Sedoheptulose 1,7-bisphosphate  (cytosol)

Histidine metabolism
1. 5-Formiminotetrahydrofolate:L-glutamate N-formiminotransferase, EC 2.1.2.5
   L-Glutamate + 5-Formiminotetrahydrofolate <-> Tetrahydrofolate + N-Formimino-L-glutamate  (cytosol)
2. L-Histidinol-phosphate phosphohydrolase, EC 3.1.3.15
   H2O + L-histidinol-phosphate -> Phosphate + H+ + L-Histidinol  (cytosol)

L-lysine biosynthesis I
1. L-Aspartate-4-semialdehyde hydro-lyase (adding pyruvate and, EC 4.2.1.52
   Pyruvate + L-Aspartate4-semialdehyde -> 2 H2O + H+ + Dihydrodipicolinate  (cytosol)

C5-Branched dibasic acid metabolism
1. Itaconate:CoA ligase (ADP-forming), EC 6.2.1.5
   ATP + CoA + Itaconate <-> ADP + Phosphate + Itaconyl-CoA  (cytosol)
2. Succinyl-CoA:citramalate CoA-transferase, EC 2.8.3.7
   Succinyl-CoA + Itaconate <-> Succinate + Itaconyl-CoA  (cytosol)

beta-Alanine metabolism
1. (R)-Pantoate:beta-alanine ligase (AMP-forming), EC 6.3.2.1
   ATP + beta-Alanine + Pantoate -> PPi + AMP + PAN  (cytosol)

Cyanoamino acid metabolism
1. amygdalin beta-glucosidase, EC 3.2.1.117
   H2O + (R)-Amygdalin -> D-Glucose + (R)-Prunasin  (cytosol)
2. (R)-Prunasin beta-D-glucohydrolase, EC 3.2.1.118
   H2O + (R)-Prunasin -> D-Glucose + Mandelonitrile  (cytosol)

Phosphonate and phosphinate metabolism
1. CTP:choline-phosphate cytidylyltransferase, EC 2.7.7.15
   CTP + H+ + 2-Trimethylaminoethylphosphonate <-> PPi + CMP-2-trimethylaminoethylphosphonate  (cytosol)
2. acetyl-CoA:demethylphosphinothricin N-acetyltransferase, EC 2.3.1.-, 2.3.1.183
   Acetyl-CoA + Demethylphosphinothricin <-> CoA + N-Adpt  (cytosol)

methylglyoxal degradation VI
1. (R)-Propane-1,2-diol:NAD+ oxidoreductase, EC 1.1.1.77
   NADH + H+ + D-Lactaldehyde -> NAD + (R)-1,2-Propanediol  (cytosol)

Tryptophan metabolism
1. Indole-3-acetamide amidohydrolase, EC 3.5.1.4
   H2O + Indole-3-acetamide -> NH3 + Indoleacetate  (cytosol)

Lipopolysaccharide biosynthesis
1. CTP:3-deoxy-D-manno-octulosonate cytidylyltransferase, EC 2.7.7.38
   CTP + KDO -> PPi + CMP-KDO  (cytosol)

superpathway of seleno-compound metabolism
1. O3-Acetyl-L-serine acetate-lyase (adding hydrogen sulfide), EC 2.5.1.47
   O-Acetyl-L-serine + Selenide <-> Acetate + H+ + Selenocysteine  (cytosol)

Sphingolipid metabolism
1. Acylneuraminyl hydrolase, EC 3.2.1.18
   H2O + GM4 -> Neu5Ac + Cerebroside  (cytosol)

Steroid hormone biosynthesis
1. rxn03258, EC 2.1.1.6
   S-Adenosyl-L-methionine + 2-Hydroxyestrone -> S-Adenosyl-homocysteine + H+ + 2-Methoxyestrone  (cytosol)
2. rxn03260, EC 2.1.1.-
   S-Adenosyl-L-methionine + 2-OH-Estradiol -> S-Adenosyl-homocysteine + H+ + 2-Methoxyestradiol-17beta  (cytosol)

Selenocompound metabolism
1. Selenomethionine methanethiol-lyase (deaminating), EC 4.4.1.11
   H2O + Selenomethionine <-> NH3 + 2-Oxobutyrate + Methaneselenol  (cytosol)
2. Selenocystathionine L-homocysteine-lyase (deaminating), EC 4.4.1.8
   H2O + Selenocystathionine -> NH3 + Pyruvate + Selenohomocysteine  (cytosol)

Phenylpropanoid biosynthesis
1. beta-D-Glucosyl-2-coumarinate glucohydrolase, EC 3.2.1.21
   H2O + beta-D-Glucosyl-2-coumarinate -> D-Glucose + 2-Coumarinate  (cytosol)
2. S-adenosyl-L-methionine:caffeoyl-CoA 3-O-methyltransferase, EC 2.1.1.104
   S-Adenosyl-L-methionine + 5-Hydroxyferuloyl-CoA <-> S-Adenosyl-homocysteine + H+ + Sinapoyl-CoA  (cytosol)

Styrene degradation
1. AMID5, EC 3.5.1.4
   H2O + Acrylamide -> NH3 + Acrylate  (cytosol)

Aminobenzoate degradation
1. Acylamide aminohydrolase, EC 3.5.1.4
   H2O + Benzamide -> NH3 + Benzoate  (cytosol)

Butirosin and neomycin biosynthesis
1. FMNH2:NAD+ oxidoreductase, EC 1.5.1.29
   NADH + FMN + H+ -> NAD + FMNH2  (cytosol)
2. FMNH2:NADP+ oxidoreductase, EC 1.5.1.29
   NADPH + FMN + H+ -> NADP + FMNH2  (cytosol)

Biosynthesis of ansamycins
1. sedoheptulose-7-phosphate:D-glyceraldehyde-3-phosphate, EC 2.2.1.1
   ribose-5-phosphate + Aminofructose 6-phosphate -> Sedoheptulose7-phosphate + Iminoerythrose 4-phosphate  (cytosol)

Naphthalene degradation
1. alcohol:NAD+ oxidoreductase, EC 1.1.1.1
   NADH + H+ + 1-Naphthaldehyde -> NAD + 1-Naphthalenemethanol  (cytosol)
2. alcohol:NAD+ oxidoreductase, EC 1.1.1.1
   NADH + H+ + 2-Naphthaldehyde -> NAD + (2-Naphthyl)methanol  (cytosol)

adenosylcobalamin biosynthesis II (aerobic)
1. S-adenosyl-L-methionine:precorrin-1 C-methyltransferase, EC 2.1.1.107
   S-Adenosyl-homocysteine + H+ + Precorrin 2 -> S-Adenosyl-L-methionine + Precorrin 1  (cytosol)
2. S-adenosyl-L-methionine:uroporphyrinogen-III C-methyltransferase, EC 2.1.1.107
   S-Adenosyl-homocysteine + H+ + Precorrin 1 -> S-Adenosyl-L-methionine + UroporphyrinogenIII  (cytosol)

kojibiose degradation
1. 2-alpha-D-glucosyl-D-glucose:phosphate beta-D-glucosyltransferase, EC 2.4.1.230
   Phosphate + H+ + 2-alpha-D-Glucosyl-D-glucose <-> D-Glucose + beta-D-Glucose 1-phosphate  (cytosol)

long-chain fatty acid activation
1. fatty-acid--CoA ligase (tetradecanoate), EC 6.2.1.3
   ATP + CoA + H+ + Myristic acid -> PPi + AMP + Myristoyl-CoA  (cytosol)

Fatty Acid Degradation
1. primary_alcohol:NAD+ oxidoreductase, EC 1.1.1.1, 1.1.1.71
   NADH + H+ + RCHO -> NAD + 1-Alcohol  (cytosol)
2. Rubredoxin:NAD+ oxidoreductase, EC 1.18.1.1, 1.18.1.4
   NAD + Reduced rubredoxin <-> NADH + H+ + Oxidized rubredoxin  (cytosol)

N-Glycan biosynthesis
1. GDPmannose:dolichyl-phosphate O-beta-D-mannosyltransferase, EC 2.4.1.83
   GDP-mannose + Dolichyl phosphate <-> GDP + Dolichyl phosphate D-mannose  (cytosol)

Ether lipid metabolism
1. Acetyl-CoA:1-alkyl-sn-glycero-3-phosphate 2-O-acetyltransferase, EC 2.3.1.51
   Acyl-CoA + 1-Alkyl-sn-glycero-3-phosphate -> CoA + 2-Acyl-1-alkyl-sn-glycero-3-phosphate  (cytosol)

Glycosphingolipid biosynthesis - ganglio series
1. N-Acetyl-D-galactosaminyl-(N-acetylneuraminyl)-D-galactosyl-D-, EC 3.2.1.52
   H2O + GM2 -> N-Acetyl-D-chondrosamine + GM3  (cytosol)

UREA CYCLE
1. rxn07456, EC 6.3.5.5
   2 ATP + NH3 + H2CO3 -> 2 ADP + Phosphate + H+ + Carbamoylphosphate  (cytosol)

vancomycin resistance I
1. D-Ala-D-Ala dipeptidase, EC 3.4.13.22, 3.4.17.14
   H2O + Ala-Ala <-> 2 D-Alanine  (cytosol)

Ascorbate and aldarate metabolism
1. rxn07489, EC 3.1.3.-
   H2O + L-Galactose 1-phosphate -> Phosphate + H+ + L-Galactose  (cytosol)

Biosynthesis of unsaturated fatty acids
1. rxn07573, EC 1.1.1.-
   NADPH + H+ + 3-Oxostearoyl-CoA -> NADP + 3-Hydroxystearoyl-CoA  (cytosol)

enterobacterial common antigen biosynthesis
1. UDP-N-acetylglucosamine:undecaprenylphosphate N-acetylglucosamine -1-phosphate transferase, EC 2.7.8.33
   UDP-N-acetylglucosamine + Undecaprenylphosphate <-> UMP + Undecaprenyl diphospho N-acetyl-glucosamine  (cytosol)

superpathway of cytosolic glycolysis (plants), pyruvate dehydrogenase and TCA cycle
1. 2-Oxogluterate dehydrogenase, EC 1.2.4.2, 1.8.1.4, 2.3.1.61
   NAD + CoA + 2-Oxoglutarate -> NADH + CO2 + Succinyl-CoA  (cytosol)

superpathway of fatty acid biosynthesis II (plant)
1. enoyl-[acyl-carrier-protein] reductase (NADH) (n-C16:0), EC 1.3.1.9
   NADH + H+ + (2E)-Hexadecenoyl-[acp] -> NAD + Palmitoyl-ACP  (cytosol)
2. fatty-acyl-ACP hydrolase, EC 3.1.2.14
   H2O + Palmitoyl-ACP -> H+ + Palmitate + ACP  (cytosol)

palmitate biosynthesis I (animals and fungi)
1. enoyl-[acyl-carrier-protein] reductase (NADPH) (n-C16:0), EC 1.3.1.10
   NADPH + H+ + (2E)-Hexadecenoyl-[acp] -> NADP + Palmitoyl-ACP  (cytosol)

superpathway of phospholipid biosynthesis I (bacteria)
1. stearoyl-glycerol-3-phosphate O-acyltransferase, EC 2.3.1.15
   Glycerol-3-phosphate + strcoa -> CoA + 1-octadecanoyl-sn-glycerol 3-phosphate  (cytosol)

Lipoic acid metabolism
1. protein N6-(octanoyl)lysine:sulfur sulfurtransferase, EC 2.8.1.8
   2 S-Adenosyl-L-methionine + 2 S + Protein N6-(octanoyl)lysine -> 2 L-Methionine + 2 5'-Deoxyadenosine + Protein N6-(lipoyl)lysine  (cytosol)

sulfide oxidation III (persulfide dioxygenase)
1. S-sulfanylglutathione:oxygen oxidoreductase, EC 1.13.11.18
   H2O + O2 + S-Sulfanylglutathione -> GSH + Sulfite  (cytosol)

Chloroalkane and chloroalkene degradation
1. trans-3-Chloro-2-propene-1-ol:NAD+ oxidoreductase, EC 1.1.1.1
   NAD + trans-3-Chloro-2-propene-1-ol <-> NADH + H+ + 3-Chloroallyl aldehyde  (cytosol)
2. cis-3-Chloro-2-propene-1-ol:NAD+ oxidoreductase, EC 1.1.1.1
   NAD + cis-3-Chloro-2-propene-1-ol <-> NADH + H+ + cis-3-Chloroallyl aldehyde  (cytosol)

ATP biosynthesis
1. ATP synthase (four protons for one ATP) (periplasm), EC 3.6.3.14, 7.1.2.2
   ADP [cytosol] + Phosphate [cytosol] + 4 H+ [extracellularC] -> H2O [cytosol] + ATP [cytosol] + 3 H+ [cytosol]

L-leucine degradation I
1. 4-Methyl-2-oxopentanoate:NAD+ oxidoreductase, EC 1.2.1.25
   ADP + Phosphate + Isovaleryl-CoA -> ATP + CoA + Isovaleric acid  (cytosol)